EMBL GEMs Legionella pneumophila subsp pneumophila str Philadelphia 1: Nucleotide Salvage Pathway
Organism: Legionella pneumophila subsp pneumophila str Philadelphia 1
106 reactions and 56 genes.
The model file names no subsystems; reactions are grouped by the subsystem or pathway that their identifiers have in BiGG, VMH, KEGG or MetaCyc, so a group may be only a fragment of its pathway.

1. Adenylate kinase, EC 2.7.4.3
   AMP + ATP <-> 2 ADP  (cytosol)
   Genes: YP_095440.1

2. Adentylate kinase (GTP), EC 2.7.4.4
   AMP + GTP <-> ADP + GDP  (cytosol)
   Genes: YP_095440.1

3. Adenylate cyclase, EC 4.6.1.1
   ATP -> CAMP + Diphosphate  (cytosol)
   Genes: YP_095352.1 or (YP_095163.1 and YP_095519.1)

4. 3',5'-cyclic-nucleotide phosphodiesterase, EC 3.1.4.53
   CAMP + H2O -> AMP + H+  (cytosol)
   Genes: YP_094864.1 or YP_095498.1 or YP_095961.1

5. ADPribose diphosphatase, EC 3.6.1.13
   ADPribose + H2O -> AMP + 2 H+ + Alpha-D-Ribose 5-phosphate  (cytosol)
   Genes: YP_096362.1

6. Ap4A synthetase, EC 2.7.7
   2 ATP + H+ -> P1,P4-Bis(5'-adenosyl) tetraphosphate + Diphosphate  (cytosol)
   Genes: YP_095803.1

7. Ap4A hydrolase, EC 3.6.1.41
   P1,P4-Bis(5'-adenosyl) tetraphosphate + H2O -> 2 ADP + 2 H+  (cytosol)
   Genes: YP_096919.1

8. ATP amine hydrolysis (spontaneous), EC 3.5.4.18
   ATP + H+ + H2O -> ITP + Ammonium  (cytosol)
   Genes: none (spontaneous)

9. Adentylate kinase (ITP)
   AMP + ITP <-> ADP + IDP  (cytosol)
   Genes: YP_095440.1

10. Nucleoside-triphosphatase (ITP), EC 3.6.1.5
   H2O + ITP -> H+ + IDP + Phosphate  (cytosol)
   Genes: YP_096746.1

11. Nucleoside triphosphate pyrophosphorylase (itp), EC 3.6.1.8
   H2O + ITP -> H+ + IMP + Diphosphate  (cytosol)
   Genes: YP_096081.1 or YP_096491.1

12. 5'-nucleotidase (IMP), EC 3.1.3.5
   H2O + IMP -> Inosine + Phosphate  (cytosol)
   Genes: YP_094149.1 or YP_095312.1

13. Purine-nucleoside phosphorylase (Inosine), EC 2.4.2.15
   Inosine + Phosphate <-> Hypoxanthine + Alpha-D-Ribose 1-phosphate  (cytosol)
   Genes: YP_095463.1

14. Hypoxanthine phosphoribosyltransferase (Hypoxanthine), EC 2.4.2.8
   Hypoxanthine + 5-Phospho-alpha-D-ribose 1-diphosphate -> IMP + Diphosphate  (cytosol)
   Genes: YP_095548.1

15. Purine-nucleoside phosphorylase (Deoxyinosine), EC 2.4.2.4
   Deoxyinosine + Phosphate <-> 2-Deoxy-D-ribose 1-phosphate + Hypoxanthine  (cytosol)
   Genes: YP_095463.1

16. Deoxyuridine phosphorylase, EC 2.4.2.4
   Deoxyuridine + Phosphate <-> 2-Deoxy-D-ribose 1-phosphate + Uracil  (cytosol)
   Genes: YP_095055.1

17. Purine-nucleoside phosphorylase (Deoxyadenosine), EC 2.4.2.1
   Deoxyadenosine + Phosphate <-> 2-Deoxy-D-ribose 1-phosphate + Adenine  (cytosol)
   Genes: YP_095463.1

18. Purine-nucleoside phosphorylase (Deoxyguanosine), EC 2.4.2.4
   Deoxyguanosine + Phosphate <-> 2-Deoxy-D-ribose 1-phosphate + Guanine  (cytosol)
   Genes: YP_095463.1

19. Thymidine phosphorylase, EC 2.4.2.4
   Phosphate + Thymidine <-> 2-Deoxy-D-ribose 1-phosphate + Thymine  (cytosol)
   Genes: YP_095055.1

20. Guanine deaminase, EC 3.5.4.3
   Guanine + H+ + H2O -> Ammonium + Xanthine  (cytosol)
   Genes: YP_095161.1 or YP_096001.1

21. Purine-nucleoside phosphorylase (Xanthosine), EC 2.4.2.1
   Phosphate + Xanthosine <-> Alpha-D-Ribose 1-phosphate + Xanthine  (cytosol)
   Genes: YP_095463.1

22. Purine-nucleoside phosphorylase (Adenosine), EC 2.4.2.1
   Adenosine + Phosphate <-> Adenine + Alpha-D-Ribose 1-phosphate  (cytosol)
   Genes: YP_095463.1

23. Adenine deaminase, EC 3.5.4.2
   Adenine + H+ + H2O -> Hypoxanthine + Ammonium  (cytosol)
   Genes: YP_094616.1

24. Purine-nucleoside phosphorylase (Guanosine), EC 2.4.2.15
   Guanosine + Phosphate <-> Guanine + Alpha-D-Ribose 1-phosphate  (cytosol)
   Genes: YP_095463.1

25. Guanine phosphoribosyltransferase, EC 2.4.2.8
   Guanine + 5-Phospho-alpha-D-ribose 1-diphosphate -> GMP + Diphosphate  (cytosol)
   Genes: YP_095548.1

26. Guanylate kinase (GMP:ATP), EC 2.7.4.8
   ATP + GMP <-> ADP + GDP  (cytosol)
   Genes: YP_096026.1

27. 5'-nucleotidase (GMP), EC 3.1.3.5
   GMP + H2O -> Guanosine + Phosphate  (cytosol)
   Genes: YP_095312.1

28. Uracil phosphoribosyltransferase, EC 2.4.2.9
   5-Phospho-alpha-D-ribose 1-diphosphate + Uracil -> Diphosphate + UMP  (cytosol)
   Genes: YP_096255.1

29. 5'-nucleotidase (UMP), EC 3.1.3.5
   H2O + UMP -> Phosphate + Uridine  (cytosol)
   Genes: YP_094149.1 or YP_095312.1

30. Uridine kinase  ATPUridine, EC 2.7.1.48
   ATP + Uridine -> ADP + H+ + UMP  (cytosol)
   Genes: YP_094565.1 or YP_095198.1

31. UMP kinase, EC 2.7.4.4
   ATP + UMP <-> ADP + UDP  (cytosol)
   Genes: YP_095449.1 or YP_095739.1

32. Uridine kinase (GTP:Uridine), EC 2.7.1.48
   GTP + Uridine -> GDP + H+ + UMP  (cytosol)
   Genes: YP_094565.1 or YP_095198.1 or YP_095879.1

33. Cytidylate kinase (CMP), EC 2.7.4.25
   ATP + CMP <-> ADP + CDP  (cytosol)
   Genes: YP_095449.1

34. Nucleoside-diphosphate kinase (ATP:CDP), EC 2.7.4.6
   ATP + CDP <-> ADP + CTP  (cytosol)
   Genes: YP_095440.1 or YP_095577.1

35. Nucleoside-triphosphatase (CTP), EC 3.6.1.5
   CTP + H2O -> CDP + H+ + Phosphate  (cytosol)
   Genes: YP_095922.1 or YP_096746.1

36. Ribonucleoside-diphosphate reductase (CDP), EC 1.17.4.1
   CDP + Reduced thioredoxin -> DCDP + H2O + Oxidized thioredoxin  (cytosol)
   Genes: YP_096928.1 or (YP_095800.1 and YP_095801.1)

37. Cytidylate kinase (dCMP), EC 2.7.4.25
   ATP + DCMP <-> ADP + DCDP  (cytosol)
   Genes: YP_095449.1

38. Nucleoside-diphosphate kinase (ATP:dCDP), EC 2.7.4.6
   ATP + DCDP <-> ADP + DCTP  (cytosol)
   Genes: YP_095440.1 or YP_095577.1

39. DCTP deaminase, EC 3.5.4.13
   DCTP + H+ + H2O -> DUTP + Ammonium  (cytosol)
   Genes: YP_096949.1

40. DUTP diphosphatase, EC 3.6.1.23
   DUTP + H2O -> DUMP + H+ + Diphosphate  (cytosol)
   Genes: YP_096494.1

41. 5'-nucleotidase (dUMP), EC 3.1.3.89
   DUMP + H2O -> Deoxyuridine + Phosphate  (cytosol)
   Genes: YP_094149.1 or YP_095312.1

42. Deoxyuridine kinase (ATP:Deoxyuridine), EC 2.7.1.21
   ATP + Deoxyuridine -> ADP + DUMP + H+  (cytosol)
   Genes: YP_094672.1

43. Thymidylate synthase, EC 2.1.1.45
   DUMP + 5,10-Methylenetetrahydrofolate -> 7,8-Dihydrofolate + DTMP  (cytosol)
   Genes: YP_096356.1 or YP_096862.1

44. DTMP kinase, EC 2.7.4.9
   ATP + DTMP <-> ADP + DTDP  (cytosol)
   Genes: YP_095428.1

45. Nucleoside-diphosphate kinase (ATP:dTDP), EC 2.7.4.6
   ATP + DTDP <-> ADP + DTTP  (cytosol)
   Genes: YP_095440.1 or YP_095577.1

46. Nucleoside triphosphate pyrophosphorylase (dttp), EC 3.6.1.19
   DTTP + H2O -> DTMP + H+ + Diphosphate  (cytosol)
   Genes: YP_096081.1

47. 5'-nucleotidase (dTMP), EC 3.1.3.89
   DTMP + H2O -> Phosphate + Thymidine  (cytosol)
   Genes: YP_094149.1 or YP_095312.1

48. Thymidine kinase (ATP:thymidine), EC 2.7.1.21
   ATP + Thymidine -> ADP + DTMP + H+  (cytosol)
   Genes: YP_094672.1

49. Uridylate kinase (dUMP), EC 2.7.4.9
   ATP + DUMP <-> ADP + DUDP  (cytosol)
   Genes: YP_095739.1

50. Nucleoside-diphosphate kinase (ATP:dUDP), EC 2.7.4.6
   ATP + DUDP <-> ADP + DUTP  (cytosol)
   Genes: YP_095440.1 or YP_095577.1

51. Nucleoside triphosphate pyrophosphorylase (dctp), EC 3.6.1.65
   DCTP + H2O -> DCMP + H+ + Diphosphate  (cytosol)
   Genes: YP_096081.1

52. 5'-nucleotidase (dCMP), EC 3.1.3.89
   DCMP + H2O -> Deoxycytidine + Phosphate  (cytosol)
   Genes: YP_094149.1 or YP_095312.1

53. Deoxycytidine deaminase, EC 3.5.4.5
   Deoxycytidine + H+ + H2O -> Deoxyuridine + Ammonium  (cytosol)
   Genes: YP_095464.1

54. Nucleoside triphosphate pyrophosphorylase (ctp), EC 3.6.1.8
   CTP + H2O -> CMP + H+ + Diphosphate  (cytosol)
   Genes: YP_096081.1

55. Ribonucleoside triphosphate reductase  CTP, EC 1.17.4.2
   CTP + Reduced thioredoxin -> DCTP + H2O + Oxidized thioredoxin  (cytosol)
   Genes: YP_095441.1

56. Diguanylate cyclase
   2 GTP -> 2 Diphosphate + Cyclic diguanosine monophosphate  (cytosol)
   Genes: YP_094284.1 or YP_094331.1 or YP_094780.1 or YP_094925.1 or YP_095386.1 or YP_095788.1 or YP_096513.1 or YP_096616.1 or YP_096660.1

57. GTP diphosphohydrolase, EC 3.6.1.5
   GTP + 2 H2O -> GMP + 2 H+ + 2 Phosphate  (cytosol)
   Genes: YP_095922.1

58. GTP amine hydrolysis (spontaneous)
   GTP + H+ + H2O -> Ammonium + XTP  (cytosol)
   Genes: none (spontaneous)

59. Nucleoside triphosphate pyrophosphorylase (xtp), EC 3.6.1.66
   H2O + XTP -> H+ + Diphosphate + Xanthosine 5'-phosphate  (cytosol)
   Genes: YP_096491.1

60. 5'-nucleotidase (XMP), EC 3.1.3.5
   H2O + Xanthosine 5'-phosphate -> Phosphate + Xanthosine  (cytosol)
   Genes: YP_094149.1 or YP_095312.1

61. Guanylate cyclase, EC 4.6.1.2
   GTP -> 3',5'-Cyclic GMP + Diphosphate  (cytosol)
   Genes: YP_095352.1

62. 3',5'-cyclic-nucleotide phosphodiesterase, EC 3.1.4.35
   3',5'-Cyclic GMP + H2O -> GMP + H+  (cytosol)
   Genes: YP_095498.1

63. Linear diguanylate phosphodiesterase
   H2O + 5-Phosphoguanylyl(3->5)guanosine -> 2 GMP + H+  (cytosol)

64. Nucleoside-diphosphate kinase (ATP:GDP), EC 2.7.4.6
   ATP + GDP <-> ADP + GTP  (cytosol)
   Genes: YP_095440.1 or YP_095577.1

65. Nucleoside-diphosphate kinase (ATP:UDP), EC 2.7.4.6
   ATP + UDP <-> ADP + UTP  (cytosol)
   Genes: YP_095440.1 or YP_095577.1

66. Nucleoside triphosphate pyrophosphorylase (utp), EC 3.6.1.8
   H2O + UTP -> H+ + Diphosphate + UMP  (cytosol)
   Genes: YP_096081.1

67. Ribonucleoside triphosphate reductase  UTP, EC 1.17.4.2
   Reduced thioredoxin + UTP -> DUTP + H2O + Oxidized thioredoxin  (cytosol)
   Genes: YP_095441.1

68. Nicotinate-nucleotide adenylyltransferase, EC 2.7.7.18
   ATP + H+ + Nicotinate D-ribonucleotide <-> Deamino-NAD+ + Diphosphate  (cytosol)
   Genes: YP_095374.1

69. 5'-nucleotidase (XMP), EC 3.1.3.5
   H2O + Xanthosine 5'-phosphate -> Phosphate + Xanthosine  (periplasm)
   Genes: YP_096682.1

70. 5'-nucleotidase (IMP), EC 3.1.3.5
   H2O + IMP -> Inosine + Phosphate  (periplasm)
   Genes: YP_096682.1

71. 5'-nucleotidase (UMP), EC 3.1.3.5
   H2O + UMP -> Phosphate + Uridine  (periplasm)
   Genes: YP_096682.1

72. 5'-nucleotidase (dCMP), EC 3.1.3.89
   DCMP + H2O -> Deoxycytidine + Phosphate  (periplasm)
   Genes: YP_096682.1

73. 5'-nucleotidase (CMP), EC 3.1.3.91
   CMP + H2O -> Cytidine + Phosphate  (cytosol)
   Genes: YP_094149.1 or YP_095312.1

74. Cytidine deaminase, EC 3.5.4.5
   Cytidine + H+ + H2O -> Ammonium + Uridine  (cytosol)
   Genes: YP_095464.1

75. Cytidine kinase (GTP), EC 2.7.1.48
   Cytidine + GTP -> CMP + GDP + H+  (cytosol)
   Genes: YP_094565.1 or YP_095198.1 or YP_095879.1

76. 5'-nucleotidase (CMP), EC 3.1.3.91
   CMP + H2O -> Cytidine + Phosphate  (periplasm)
   Genes: YP_096682.1

77. 5'-nucleotidase (dTMP), EC 3.1.3.89
   DTMP + H2O -> Phosphate + Thymidine  (periplasm)
   Genes: YP_096682.1

78. 5'-nucleotidase (dAMP), EC 3.1.3.89
   DAMP + H2O -> Deoxyadenosine + Phosphate  (periplasm)
   Genes: YP_096682.1

79. 5'-nucleotidase (AMP), EC 3.1.3.5
   AMP + H2O -> Adenosine + Phosphate  (cytosol)
   Genes: YP_094149.1 or YP_095312.1

80. Adenosine deaminase, EC 3.5.4.4
   Adenosine + H+ + H2O -> Inosine + Ammonium  (cytosol)
   Genes: YP_094541.1 or YP_094616.1

81. Adenosine kinase, EC 2.7.1.74
   Adenosine + ATP -> ADP + AMP + H+  (cytosol)
   Genes: YP_095440.1

82. 5'-nucleotidase (AMP), EC 3.1.3.5
   AMP + H2O -> Adenosine + Phosphate  (periplasm)
   Genes: YP_096682.1

83. 5'-nucleotidase (dGMP), EC 3.1.3.89
   DGMP + H2O -> Deoxyguanosine + Phosphate  (periplasm)
   Genes: YP_096682.1

84. 5'-nucleotidase (GMP), EC 3.1.3.5
   GMP + H2O -> Guanosine + Phosphate  (periplasm)
   Genes: YP_096682.1

85. Nucleoside-triphosphatase (GTP), EC 3.6.5.6
   GTP + H2O -> GDP + H+ + Phosphate  (cytosol)
   Genes: YP_095922.1 or YP_096746.1

86. Nucleoside triphosphate pyrophosphorylase (gtp), EC 3.6.1.8
   GTP + H2O -> GMP + H+ + Diphosphate  (cytosol)
   Genes: YP_096081.1

87. Nucleoside triphosphate pyrophosphorylase (atp), EC 3.6.1.8
   ATP + H2O -> AMP + H+ + Diphosphate  (cytosol)
   Genes: YP_096081.1

88. Nucleoside triphosphate tripolyhydrolase
   GTP + H2O -> Guanosine + Inorganic triphosphate  (cytosol)
   Genes: YP_095113.1

89. Ribonucleoside-diphosphate reductase (ADP), EC 1.17.4.1
   ADP + Reduced thioredoxin -> DADP + H2O + Oxidized thioredoxin  (cytosol)
   Genes: YP_096928.1 or (YP_095800.1 and YP_095801.1)

90. Deoxyadenylate kinase, EC 2.7.4.3
   ATP + DAMP <-> ADP + DADP  (cytosol)
   Genes: YP_095440.1 or YP_096745.2

91. Nucleoside-diphosphate kinase (ATP:dADP), EC 2.7.4.6
   ATP + DADP <-> ADP + DATP  (cytosol)
   Genes: YP_095440.1 or YP_095577.1

92. DATP amine hydrolysis (spontaneous)
   DATP + H+ + H2O -> DITP + Ammonium  (cytosol)
   Genes: none (spontaneous)

93. Nucleoside triphosphate pyrophosphorylase (ditp), EC 3.6.1.66
   DITP + H2O -> DIMP + H+ + Diphosphate  (cytosol)
   Genes: YP_096081.1 or YP_096491.1

94. 5'-nucleotidase (dIMP)
   DIMP + H2O -> Deoxyinosine + Phosphate  (cytosol)
   Genes: YP_095312.1

95. Nucleoside triphosphate pyrophosphorylase (datp), EC 3.6.1.19
   DATP + H2O -> DAMP + H+ + Diphosphate  (cytosol)
   Genes: YP_096081.1

96. 5'-nucleotidase (dAMP), EC 3.1.3.89
   DAMP + H2O -> Deoxyadenosine + Phosphate  (cytosol)
   Genes: YP_094149.1 or YP_095312.1

97. Deoxyadenosine deaminase, EC 3.5.4.4
   Deoxyadenosine + H+ + H2O -> Deoxyinosine + Ammonium  (cytosol)
   Genes: YP_094541.1 or YP_094616.1

98. Ribonucleoside-diphosphate reductase (GDP), EC 1.17.4.1
   GDP + Reduced thioredoxin -> DGDP + H2O + Oxidized thioredoxin  (cytosol)
   Genes: YP_096928.1 or (YP_095800.1 and YP_095801.1)

99. Deoxyguanylate kinase (dGMP:ATP), EC 2.7.4.8
   ATP + DGMP <-> ADP + DGDP  (cytosol)
   Genes: YP_096026.1

100. Nucleoside-diphosphate kinase (ATP:dGDP), EC 2.7.4.6
   ATP + DGDP <-> ADP + DGTP  (cytosol)
   Genes: YP_095440.1 or YP_095577.1

101. Nucleoside triphosphate pyrophosphorylase (dgtp), EC 3.6.1.19
   DGTP + H2O -> DGMP + H+ + Diphosphate  (cytosol)
   Genes: YP_096081.1

102. 5'-nucleotidase (dGMP), EC 3.1.3.89
   DGMP + H2O -> Deoxyguanosine + Phosphate  (cytosol)
   Genes: YP_094149.1 or YP_095312.1

103. Nucleoside triphosphate tripolyhydrolase, EC 3.1.5.1
   DGTP + H2O -> Deoxyguanosine + Inorganic triphosphate  (cytosol)
   Genes: YP_095113.1 or YP_095897.1

104. Ribonucleoside-diphosphate reductase (UDP), EC 1.17.4.1
   Reduced thioredoxin + UDP -> DUDP + H2O + Oxidized thioredoxin  (cytosol)
   Genes: YP_096928.1 or (YP_095800.1 and YP_095801.1)

105. Ribonucleoside triphosphate reductase  ATP, EC 1.17.4.2
   ATP + Reduced thioredoxin -> DATP + H2O + Oxidized thioredoxin  (cytosol)
   Genes: YP_095441.1

106. Ribonucleoside triphosphate reductase  GTP, EC 1.17.4.2
   GTP + Reduced thioredoxin -> DGTP + H2O + Oxidized thioredoxin  (cytosol)
   Genes: YP_095441.1